Organism: Cellulomonas terrae. Proteins placed by automatic annotation (unreviewed entries).

Sub-pathway: (R)-pantoate from 3-methyl-2-oxobutanoate
Step 1 of 2: 3-methyl-2-oxobutanoate hydroxymethyltransferase (EC 2.1.2.11). Genes: panB (CTE05_35340, A0A511JPN2)
  (6R)-5,10-methylene-5,6,7,8-tetrahydrofolate + 3-methyl-2-oxobutanoate + H2O = 2-dehydropantoate + (6S)-5,6,7,8-tetrahydrofolate [RHEA:11824]

Sub-pathway: beta-alanine from L-aspartate
Step 1 of 1: aspartate 1-decarboxylase (EC 4.1.1.11). Genes: panD (CTE05_33920, A0A511JPQ7)
  L-aspartate + H(+) = beta-alanine + CO2 [RHEA:19497]

Sub-pathway: (R)-pantothenate from (R)-pantoate and beta-alanine
Step 1 of 1: pantoate--beta-alanine ligase (AMP-forming) (EC 6.3.2.1). Genes: panC (CTE05_33910, A0A511JPK0)
  (R)-pantoate + beta-alanine + ATP = (R)-pantothenate + AMP + diphosphate + H(+) [RHEA:10912]

Pathway: (R)-pantothenate biosynthesis (cofactor biosynthesis) in Cellulomonas terrae.
